Organism: Mus musculus (translated from human by orthology)

Regulation collected from pathway and interaction resources:
- Atr acts on [this gene product] [SPIKE; PMID 18077418]
- Creb1 (Cyclic AMP-responsive element-binding protein 1) induces transcription of [this gene product] [TFactS; PMID 14973073]

Target: Atp6v1c1
Identifier: Q9Z1G3
Protein name: V-type proton ATPase subunit C 1